Fatty acid oxidation in Lachnospiraceae nov ERR1022380
Subsystem of AGORA2 Lachnospiraceae nov ERR1022380, a genome-scale metabolic model of Lachnospiraceae nov ERR1022380, version 2.01. It holds 9 reactions and 6 genes.
Reactions are grouped by the subsystem they have in other AGORA2 strains.

1. acetyl-CoA C-acyltransferase (butanoyl-CoA) (r) (ACACT2r), EC 2.3.1.16
   Acetyl-CoA + Butanoyl-CoA ⇌ 3-Oxohexanoyl-CoA + Coenzyme A  (cytoplasm)
   Genes: ERR1022380.contigs.RAST.CDS.4051 or ERR1022380.contigs.RAST.CDS.4330 or ERR1022380.contigs.RAST.CDS.4051 or ERR1022380.contigs.RAST.CDS.4330
   MetaNetX MNXR343

2. acetyl-CoA C-acyltransferase (hexanoyl-CoA) (r) (ACACT3r), EC 2.3.1.16
   Acetyl-CoA + Hexanoyl-CoA (n-C6:0CoA) ⇌ 3-Oxooctanoyl-CoA + Coenzyme A  (cytoplasm)
   Genes: ERR1022380.contigs.RAST.CDS.4051 or ERR1022380.contigs.RAST.CDS.4330
   MetaNetX MNXR344

3. acetyl-CoA C-acyltransferase (octanoyl-CoA) (r) (ACACT4r), EC 2.3.1.16
   Acetyl-CoA + Octanoyl-CoA (n-C8:0CoA) ⇌ 3-Oxodecanoyl-CoA + Coenzyme A  (cytoplasm)
   Genes: ERR1022380.contigs.RAST.CDS.4051 or ERR1022380.contigs.RAST.CDS.4330
   MetaNetX MNXR345

4. acetyl-CoA C-acyltransferase (decanoyl-CoA) (r) (ACACT5r), EC 2.3.1.16
   Acetyl-CoA + Decanoyl-CoA (n-C10:0CoA) ⇌ 3-Oxododecanoyl-CoA + Coenzyme A  (cytoplasm)
   Genes: ERR1022380.contigs.RAST.CDS.4330 or ERR1022380.contigs.RAST.CDS.4051
   MetaNetX MNXR346

5. acetyl-CoA C-acyltransferase (dodecanoyl-CoA) (r) (ACACT6r), EC 2.3.1.16
   Acetyl-CoA + Dodecanoyl-CoA (n-C12:0CoA) ⇌ 3-Oxotetradecanoyl-CoA + Coenzyme A  (cytoplasm)
   Genes: ERR1022380.contigs.RAST.CDS.4330 or ERR1022380.contigs.RAST.CDS.4051
   MetaNetX MNXR347

6. acetyl-CoA C-acyltransferase (tetradecanoyl-CoA) (r) (ACACT7r), EC 2.3.1.16
   Acetyl-CoA + Tetradecanoyl-CoA (n-C14:0CoA) ⇌ 3-oxopalmitoyl-CoA(4-) + Coenzyme A  (cytoplasm)
   Genes: ERR1022380.contigs.RAST.CDS.4051 or ERR1022380.contigs.RAST.CDS.4330
   MetaNetX MNXR348

7. Acetyl Coenzyme A Carboxylase (ACCOAC), EC 6.4.1.2
   Acetyl-CoA + ATP + Bicarbonate → ADP + proton + Malonyl-CoA + hydrogenphosphate  (cytoplasm)
   Genes: ERR1022380.contigs.RAST.CDS.3264
   Rhea 11311; KEGG R00742; MetaNetX MNXR95219

8. Malonyl Coenzyme A-Acp Transacylase (MCOATA), EC 2.3.1.85
   acyl carrier protein + Malonyl-CoA ⇌ Coenzyme A + Malonyl-[acyl-carrier protein]  (cytoplasm)
   Genes: ERR1022380.contigs.RAST.CDS.3455
   MetaNetX MNXR35619

9. Acetyl Coenzyme A Acp Transacylase (ACOATA), EC 2.3.1.38
   acyl carrier protein + Acetyl-CoA ⇌ Acetyl-ACP + Coenzyme A  (cytoplasm)
   Genes: ERR1022380.contigs.RAST.CDS.3452 and ERR1022380.contigs.RAST.CDS.3457
   MetaNetX MNXR35617